Tetrahydrofolate biosynthesis in Lachancea meyersii CBS 8951

Class: Cofactor biosynthesis. Proteins placed by automatic annotation (unreviewed entries).

Sub-pathway: 4-aminobenzoate from chorismate
Step 1 of 2: aminodeoxychorismate synthase (EC 2.6.1.85). Genes: LAME_0H15390G (A0A1G4KHU1)
  chorismate + L-glutamine = 4-amino-4-deoxychorismate + L-glutamate [RHEA:11672]

Sub-pathway: 7,8-dihydrofolate from 2-amino-4-hydroxy-6-hydroxymethyl-7,8-dihydropteridine diphosphate and 4-aminobenzoate
Step 1 of 2: dihydropteroate synthase (EC 2.5.1.15); 2-amino-4-hydroxy-6-hydroxymethyldihydropteridine diphosphokinase (EC 2.7.6.3). Genes: LAME_0G02674G (A0A1G4K655)
  (7,8-dihydropterin-6-yl)methyl diphosphate + 4-aminobenzoate = 7,8-dihydropteroate + diphosphate [RHEA:19949]
  6-hydroxymethyl-7,8-dihydropterin + ATP = (7,8-dihydropterin-6-yl)methyl diphosphate + AMP + H(+) [RHEA:11412]

Not placed at a step:
Other members. Genes: LAME_0F12816G (A0A1G4JX43)
